Butanoate metabolism in Slackia exigua ATCC 700122
Subsystem of AGORA2 Slackia exigua ATCC 700122, a genome-scale metabolic model of Slackia exigua ATCC 700122, version 2.01. It holds 3 reactions and 3 genes.

1. acyl-CoA dehydrogenase (butanoyl-CoA) (ACOAD1), EC 1.3.8.1
   crotonoyl-CoA(4-) + proton + Nicotinamide adenine dinucleotide - reduced <-> Butanoyl-CoA + Nicotinamide adenine dinucleotide  (cytosol)
   Genes: g.2778.peg.454

2. Butyrate kinase, reversible (BUTKr), EC 2.7.2.7
   ATP + Butyrate <-> ADP + Butanoyl phosphate  (cytosol)
   Genes: g.2778.peg.457

3. acetoacetyl-CoA reductase reversible (PHPB2i)
   Acetoacetyl-CoA + proton + Nicotinamide adenine dinucleotide phosphate - reduced -> (S)-3-hydroxybutanoyl-CoA(4-) + Nicotinamide adenine dinucleotide phosphate  (cytosol)
   Genes: g.2778.peg.549 or g.2778.peg.549

Genes: g.2778.peg.454, g.2778.peg.457, g.2778.peg.549